AGORA2 Bacteroides uniformis ERR2230138: Exchange/demand reaction
Organism: Bacteroides uniformis ERR2230138
145 reactions and 106 genes.

1. Demand for ATP, Cytosolic
   ATP + H2O -> ADP + H+ + phosphate  (cytosol)
   MetaNetX MNXR892

2. DNA replication
   -> DNA replication  (cytosol)
   Genes: ERR2230138.contigs.RAST.CDS.1421 and ERR2230138.contigs.RAST.CDS.3913 and ERR2230138.contigs.RAST.CDS.1005 and ERR2230138.contigs.RAST.CDS.3420 and ERR2230138.contigs.RAST.CDS.3901 and ERR2230138.contigs.RAST.CDS.2712 and ERR2230138.contigs.RAST.CDS.3695 and ERR2230138.contigs.RAST.CDS.3638 and ERR2230138.contigs.RAST.CDS.1194 and ERR2230138.contigs.RAST.CDS.2707 and ERR2230138.contigs.RAST.CDS.3541 and unknown genes and (ERR2230138.contigs.RAST.CDS.529 or ERR2230138.contigs.RAST.CDS.2349 or ERR2230138.contigs.RAST.CDS.2351) and unknown gene and (ERR2230138.contigs.RAST.CDS.3044 or ERR2230138.contigs.RAST.CDS.2924 or ERR2230138.contigs.RAST.CDS.4178 or ERR2230138.contigs.RAST.CDS.961 or ERR2230138.contigs.RAST.CDS.1751 or ERR2230138.contigs.RAST.CDS.1435 or ERR2230138.contigs.RAST.CDS.3219 or ERR2230138.contigs.RAST.CDS.3171) and unknown gene and ERR2230138.contigs.RAST.CDS.2032 and ERR2230138.contigs.RAST.CDS.2701 and (ERR2230138.contigs.RAST.CDS.2463 or ERR2230138.contigs.RAST.CDS.2809) and unknown genes

3. Protein biosynthesis
   -> Protein biosynthesis  (cytosol)
   Genes: ERR2230138.contigs.RAST.CDS.863 and ERR2230138.contigs.RAST.CDS.1309 and ERR2230138.contigs.RAST.CDS.3842 and ERR2230138.contigs.RAST.CDS.3359 and ERR2230138.contigs.RAST.CDS.1314 and ERR2230138.contigs.RAST.CDS.4223 and ERR2230138.contigs.RAST.CDS.1302 and ERR2230138.contigs.RAST.CDS.3321 and ERR2230138.contigs.RAST.CDS.1293 and ERR2230138.contigs.RAST.CDS.1695 and ERR2230138.contigs.RAST.CDS.1311 and ERR2230138.contigs.RAST.CDS.2489 and ERR2230138.contigs.RAST.CDS.2681 and ERR2230138.contigs.RAST.CDS.895 and ERR2230138.contigs.RAST.CDS.1312 and ERR2230138.contigs.RAST.CDS.1289 and ERR2230138.contigs.RAST.CDS.3539 and ERR2230138.contigs.RAST.CDS.777 and unknown gene and ERR2230138.contigs.RAST.CDS.1334 and ERR2230138.contigs.RAST.CDS.1307 and ERR2230138.contigs.RAST.CDS.3089 and ERR2230138.contigs.RAST.CDS.1305 and ERR2230138.contigs.RAST.CDS.4224 and ERR2230138.contigs.RAST.CDS.2730 and unknown gene and ERR2230138.contigs.RAST.CDS.467 and unknown gene and ERR2230138.contigs.RAST.CDS.1338 and ERR2230138.contigs.RAST.CDS.1300 and ERR2230138.contigs.RAST.CDS.1404 and ERR2230138.contigs.RAST.CDS.1359 and ERR2230138.contigs.RAST.CDS.2081 and ERR2230138.contigs.RAST.CDS.1315 and ERR2230138.contigs.RAST.CDS.1320 and ERR2230138.contigs.RAST.CDS.1313 and ERR2230138.contigs.RAST.CDS.705 and ERR2230138.contigs.RAST.CDS.1316 and ERR2230138.contigs.RAST.CDS.2729 and ERR2230138.contigs.RAST.CDS.1304 and ERR2230138.contigs.RAST.CDS.707 and ERR2230138.contigs.RAST.CDS.894 and ERR2230138.contigs.RAST.CDS.1406 and ERR2230138.contigs.RAST.CDS.1291 and ERR2230138.contigs.RAST.CDS.3780 and ERR2230138.contigs.RAST.CDS.1310 and ERR2230138.contigs.RAST.CDS.884 and ERR2230138.contigs.RAST.CDS.1301 and ERR2230138.contigs.RAST.CDS.1303 and ERR2230138.contigs.RAST.CDS.892 and ERR2230138.contigs.RAST.CDS.2617 and ERR2230138.contigs.RAST.CDS.3639 and ERR2230138.contigs.RAST.CDS.1318 and ERR2230138.contigs.RAST.CDS.1832 and ERR2230138.contigs.RAST.CDS.1308 and ERR2230138.contigs.RAST.CDS.313 and ERR2230138.contigs.RAST.CDS.3471 and ERR2230138.contigs.RAST.CDS.1317 and ERR2230138.contigs.RAST.CDS.4225 and unknown gene and ERR2230138.contigs.RAST.CDS.1325 and ERR2230138.contigs.RAST.CDS.1298 and ERR2230138.contigs.RAST.CDS.1292 and ERR2230138.contigs.RAST.CDS.1326 and ERR2230138.contigs.RAST.CDS.1321 and ERR2230138.contigs.RAST.CDS.896 and unknown gene and ERR2230138.contigs.RAST.CDS.4063 and ERR2230138.contigs.RAST.CDS.1306 and ERR2230138.contigs.RAST.CDS.1995 and ERR2230138.contigs.RAST.CDS.708 and ERR2230138.contigs.RAST.CDS.1299 and unknown gene and ERR2230138.contigs.RAST.CDS.1294 and ERR2230138.contigs.RAST.CDS.3500 and ERR2230138.contigs.RAST.CDS.1405 and ERR2230138.contigs.RAST.CDS.1327

4. RNA transcription
   -> RNA transcription  (cytosol)
   Genes: unknown genes and ERR2230138.contigs.RAST.CDS.1324 and ERR2230138.contigs.RAST.CDS.3258 and ERR2230138.contigs.RAST.CDS.3356 and ERR2230138.contigs.RAST.CDS.4129 and unknown gene and ERR2230138.contigs.RAST.CDS.4068 and ERR2230138.contigs.RAST.CDS.1290 and ERR2230138.contigs.RAST.CDS.2706 and ERR2230138.contigs.RAST.CDS.1066 and unknown gene and ERR2230138.contigs.RAST.CDS.1323

Boundary reactions, cytosol, leaves the system: 4-Hydroxy-benzyl alcohol; 5-deoxyribose.

Boundary reactions, cytosol, both ways: 4,5-dihydroxy-2,3-pentanedione; Produced biomass.

Boundary reactions, extracellular space, both ways: 1,2-Diacyl-sn-glycerol (dioctadecanoyl, n-C18:0); meso-2,6-Diaminoheptanedioate; 4-Aminobutanoate; Tyr-194 of apo-glycogenin protein (primer for glycogen synthesis); Acetate; N-acetyl-D-galactosamine; N-acetyl-D-glucosamine; Adenosine; Adenosylcobalamin; L-alanyl-L-aspartate; L-alanyl-L-glutamine; L-alanyl-L-glutamate; L-alanylglycine; L-alanyl-L-histidine; L-alanyl-L-leucine; L-alanyl-L-threonine; Amylopectin, 900 repeat units; L-arabinose; Larch arabinogalactan; Arabinotriose; L-arginine; Arsenobetaine; calcium(2+); Cob(I)alamin; Cob(II)alamin; Cadmium; cellobiose; L-cysteinylglycine; Chloride; Carbon dioxide; Co2+; chromate; Cu2+; Cytidine; 2-deoxyadenosine; Deoxycytidine; Dextran 40, 1,6-alpha-D-Glucan; Deoxyguanosine; Deoxyinosine; Deoxyuridine; Fe2+; Fe3+; Formate; D-Fructose; L-fucose; Fumarate; D-Galactose; Carob galactomannan; galactitol; D-Galacturonate; D-Glucosamine; glycolaldehyde; D-glucose; Konjac glucomannan; D-glucuronate; Glycyl-L-asparagine; Glycyl-L-aspartate; glycine betaine; Gly-Cys; Glycyl-L-glutamine; Glycyl-L-glutamate; glycogen, structure 2 (glycogenin-1,6-{7[1,4-Glc], 4[1,4-Glc]}); glycogen, structure 4 (glycogenin-1,6-{2[1,4-Glc], [1,4-Glc]}); glycogen, structure 5 (glycogenin-2[1,4-Glc]); Glycylleucine; Glycyl-L-methionine; Glycylphenylalanine; Glycylproline; Glycyl-L-tyrosine; Guanosine; proton; Hydrogen; Water; Hg2+; L-isoleucine; Indole; Inosine; Chicory inulin; Isobutyrate, 2-Methylpropanoate; Isocaproate; Isovalerate, 3-Methylbutanoate; potassium; Kestose (2 fru, 1 glc inulin-type fructo-oligosaccharide); Kestopentaose (4 fru, 1 glc inulin-type fructo-oligosaccharide); Kestotetraose (3 fru, 1 glc inulin-type fructo-oligosaccharide); D-lactate; Lactose; L-leucine; Lichenin from Icelandic moss; Laminaribiose; laminarin (n=30 repeat units, beta -1,3 glc); L-lysine; Maltose; maltotriose; D-Mannose; mannotriose (beta-1,4); Melibiose; methanol; L-methionyl-L-alanine; magnesium; Mn2+; Menaquinone 7; Sodium; Ammonium; O2; phenylacetate; Lead; Pectic galactan (potato), gal: arab-L: rmn: galur = 78: 9: 4: 9 (www.megazyme.com). Assumed to consist of 100 sugars per macromo... <Preview truncated at 128 characters>; L-phenylalanine; Protoheme; hydrogenphosphate; Propionate; Diphosphate; D-Psicose; Putrescine; pullulan (n=1200 repeat units, alpha-1,4 and alph-1,6 bounds); Raffinose; D-ribose; L-Rhamnose; L-serine; Siroheme; sulfate; Spermidine; Stachyose; Succinate; Sucrose; L-threonine; Thymidine; L-tryptophan; tetradecanoate (n-C14:0); L-tyrosine; Uridine; L-valine; aldehydo-D-xylose; Oat spelt xylan; Xyloglucan; Zinc.